Organism: Acer truncatum
Source: MapMan bin assignment (PLAZA 5.0)

Genes assigned to this bin (81):
Atru.chr9.2041, Atru.chr6.1714, Atru.chr1.3897, Atru.chr12.1714, Atru.chr13.1999, Atru.chr6.2673, Atru.chr12.330, Atru.chr7.1550, Atru.chr1.3799, Atru.chr11.2654, Atru.chr5.3563, Atru.chr8.2238, Atru.chr6.2713, Atru.chr12.647, Atru.chr10.1849, Atru.chr8.2322, Atru.chr4.2122, Atru.chr3.4054, Atru.chr10.1853, Atru.chr6.2638, Atru.chr4.2526, Atru.chr12.239, Atru.chr1.3303, Atru.chr5.1289, Atru.chr4.2821,
Atru.chr8.902, Atru.chr4.3120, Atru.chr3.731, Atru.chr9.476, Atru.chr1.2651, Atru.chr8.521, Atru.chr3.1291, Atru.chr10.1824, Atru.chr9.589, Atru.chr4.52, Atru.chr10.1841, Atru.chr12.674, Atru.chr4.459, Atru.chr12.1708, Atru.chr10.1852, Atru.chr7.1219, Atru.chr3.2608, Atru.ctg1436.22, Atru.chr3.4138, Atru.chr1.272, Atru.chr6.2637, Atru.chr5.1079, Atru.chr11.180, Atru.chr6.2895, Atru.chr3.2091,
Atru.chr5.626, Atru.BG.290.p, Atru.chr13.6, Atru.chr7.1549, Atru.chr12.548, Atru.chr10.1851, Atru.chr4.2527, Atru.chr9.2189, Atru.chr8.2133, Atru.chr1.3877, Atru.chr8.2081, Atru.chr1.2644, Atru.chr7.1105, Atru.BG.221.p, Atru.chr4.2823, Atru.chr10.1854, Atru.chr8.2239, Atru.chr3.49, Atru.chr13.1190, Atru.chr7.1095, Atru.chr7.2394, Atru.chr10.1826, Atru.chr5.620, Atru.chr13.2240, Atru.chr6.1898,
Atru.chr13.1033, Atru.chr6.1943, Atru.chr12.290, Atru.chr2.414, Atru.chr5.1288, Atru.chr7.1875

MapMan bin: Solute transport > carrier-mediated transport > solute transporter (MTCC)
Identifier: 24.2.13
Parent bin: Solute transport > carrier-mediated transport
